Multi-process regulation > G-protein-dependent signalling > heterotrimeric G-protein complex > non-canonical component alpha (XLG)
Physcomitrium patens, MapMan bin assignment (PLAZA 5.0)

Identifier: 27.9.2.2
Parent bin: Multi-process regulation > G-protein-dependent signalling > heterotrimeric G-protein complex

Genes assigned to this bin (1):
- LOC112283360 (extra-large guanine nucleotide-binding protein 3)
